A KEGG organism pathway
Organism: Thermochaetoides thermophila (Eukaryotes > Fungi > Ascomycetes > Sordariomycetes)
The steps and any description are KEGG's general ones. This genome's genes are matched to them by orthology.

[Reactions]
* O-1-Alk-1-enyl-2-acyl-sn-glycero-3-phosphoethanolamine => 1-(1-Alkenyl)-sn-glycero-3-phosphoethanolamine. O-1-Alk-1-enyl-2-acyl-sn-glycero-3-phosphoethanolamine + H2O <=> 1-(1-Alkenyl)-sn-glycero-3-phosphoethanolamine + Carboxylate (R07379, EC 3.1.1.4). Catalysed by TAG lipase / steryl ester hydrolase / phospholipase A2 / LPA acyltransferase: CTHT_0047600; cytosolic phospholipase A2: CTHT_0032470.
* O-1-Alk-1-enyl-2-acyl-sn-glycero-3-phosphoethanolamine <=> 1-Alkenyl-2-acylglycerol. O-1-Alk-1-enyl-2-acyl-sn-glycero-3-phosphoethanolamine + CMP <=> 1-Alkenyl-2-acylglycerol + CDP-ethanolamine (R07384, EC 2.7.8.1). Catalysed by ethanolaminephosphotransferase: CTHT_0012110, CTHT_0056520.
* O-1-Alk-1-enyl-2-acyl-sn-glycero-3-phosphoethanolamine => 2-Acyl-1-(1-alkenyl)-sn-glycero-3-phosphate. O-1-Alk-1-enyl-2-acyl-sn-glycero-3-phosphoethanolamine + H2O <=> 2-Acyl-1-(1-alkenyl)-sn-glycero-3-phosphate + Ethanolamine (R07385, EC 3.1.4.4). Catalysed by phospholipase D1/2: CTHT_0038480, CTHT_0046000.
* 2-Acetyl-1-alkyl-sn-glycero-3-phosphocholine => 1-Organyl-2-lyso-sn-glycero-3-phosphocholine. 2-Acetyl-1-alkyl-sn-glycero-3-phosphocholine + H2O <=> 1-Organyl-2-lyso-sn-glycero-3-phosphocholine + Acetate (R04452, EC 3.1.1.47). Catalysed by platelet-activating factor acetylhydrolase: CTHT_0065290; platelet-activating factor acetylhydrolase IB subunit alpha: CTHT_0020340.
* 1-Organyl-2-lyso-sn-glycero-3-phosphocholine => 2-Acetyl-1-alkyl-sn-glycero-3-phosphocholine. Acetyl-CoA + 1-Organyl-2-lyso-sn-glycero-3-phosphocholine <=> CoA + 2-Acetyl-1-alkyl-sn-glycero-3-phosphocholine (R03437, EC 2.3.1.67). Catalysed by lysophospholipid acyltransferase: CTHT_0023960.
* 1-Radyl-2-acyl-sn-glycero-3-phosphocholine => 1-Organyl-2-lyso-sn-glycero-3-phosphocholine. 1-Radyl-2-acyl-sn-glycero-3-phosphocholine + H2O <=> 1-Organyl-2-lyso-sn-glycero-3-phosphocholine + Carboxylate (R07387, EC 3.1.1.4). Catalysed by TAG lipase / steryl ester hydrolase / phospholipase A2 / LPA acyltransferase: CTHT_0047600; cytosolic phospholipase A2: CTHT_0032470.
* 1-Alkyl-2-acylglycerol => 1-Alkyl-2-acylglycerophosphoethanolamine. CDP-ethanolamine + 1-Alkyl-2-acylglycerol <=> CMP + 1-Alkyl-2-acylglycerophosphoethanolamine (R06364, EC 2.7.8.1). Catalysed by ethanolaminephosphotransferase: CTHT_0012110, CTHT_0056520.
* O-Alkylglycerone phosphate => 1-Alkyl-sn-glycero-3-phosphate. 1-Alkyl-sn-glycero-3-phosphate + NADP+ <=> O-Alkylglycerone phosphate + NADPH + H+ (R04360, EC 1.1.1.101). Catalysed by 1-acylglycerone phosphate reductase: CTHT_0037250.

Name of this pathway: Ether lipid metabolism - Thermochaetoides thermophila
KEGG pathway cthr00565
Class: Metabolism > Lipid metabolism
